UMP biosynthesis I

Organism: Manihot esculenta
Source: CassavaCyc table of unknown date (computationally predicted pathway/genome database)

Steps:
1. 2 ATP + L-glutamine + hydrogen carbonate + H2O => L-glutamate + carbamoyl phosphate + 2 ADP + phosphate + 2 H+ (EC 6.3.5.5; CARBPSYN-RXN)
   enzyme: carbamoyl phosphate synthetase, encoded by Manes.13G086500, Manes.04G025400
2. L-aspartate + carbamoyl phosphate => H+ + N-carbamoyl-L-aspartate + phosphate (EC 2.1.3.2; ASPCARBTRANS-RXN)
   enzyme: aspartate carbamoyltransferase, encoded by Manes.15G067500
3. H+ + N-carbamoyl-L-aspartate => (S)-dihydroorotate + H2O (EC 3.5.2.3; DIHYDROOROT-RXN)
   enzyme: dihydroorotase, encoded by Manes.02G045100
4. an electron-transfer quinone + (S)-dihydroorotate [in] => an electron-transfer quinol + orotate [in] (EC 1.3.5.2; DIHYDROOROTATE-DEHYDROGENASE-RXN; location: inner membrane (sensu Gram-negative Bacteria))
   enzyme: dihydroorotate dehydrogenase, encoded by Manes.15G107800
5. 5-phospho-α-D-ribose 1-diphosphate + orotate => orotidine 5'-phosphate + diphosphate (EC 2.4.2.10; OROPRIBTRANS-RXN)
   enzyme: orotate phosphoribosyltransferase, encoded by Manes.11G004200
6. orotidine 5'-phosphate + H+ => UMP + CO2 (EC 4.1.1.23; OROTPDECARB-RXN)
   enzyme: orotidine-5'-phosphate decarboxylase, encoded by Manes.11G004200

Genes (6): Manes.13G086500, Manes.04G025400, Manes.15G067500, Manes.02G045100, Manes.15G107800, Manes.11G004200

Identifier: PWY-5686
Synonyms: uridine-5'-phosphate biosynthesis I; de novo biosynthesis of uridine-5'-phosphate I; de novo biosynthesis of uridine-5'-monophosphate I
Pathway class: UMP Biosynthesis
Part of: superpathway of pyrimidine ribonucleotides de novo biosynthesis; superpathway of pyrimidine deoxyribonucleotides de novo biosynthesis
Linked pathways: UMP -> UTP and CTP de novo biosynthesis; L-aspartate -> L-aspartate biosynthesis; L-glutamine -> L-glutamine biosynthesis I
Evidence in the reference record: experimental

Summary (from the reference record of this pathway):
General background: Besides purines (see superpathway of purine nucleotides de novo biosynthesis I) pyrimidines represent the other class of nucleotides found in all living organisms. Pyrimidines belong to the most important cellular components involved in growth, development and reproduction of plants as well as a large number of essential metabolic progressions such as interconversions from sugar to polysaccharides to glycoproteins and phospholipids [PMID 12369616] [PMID 14977572] [PMID 16024685] [PMID 16669783]. The de novo biosynthesis of pyrimidine nucleotide (this pathway) appears to be one of the most ancient biochemical pathways as it is evolutionary conserved in all species. Although the enzymatic steps in this pathway are conserved throughout all living beings some differences in the enzymes are perceptible between plants and other organisms. While in plants the first three steps are catalyzed by three different proteins such as in bacteria mammals proceed via one multifunctional protein, i.e. CAD (Carbamoylphosphate/synthase-Aspartate/transcarbamoylase-Dihydroorotase) [PMID 8619816]. But then, the last two steps of the pathway are carried out by a bi-functional enzyme in plants and mammals (UMP synthetase) [PMID 2876681] [PMID 9490773] whereas bacteria express two separate proteins for that purpose. Insofar, the plant pathway in terms of enzymes resembles a chimera between prokaryotes and other eukaryotic organisms. All the enzymatic steps but one takes place in the chloroplast [PMID 16664505]. The one exception is the reaction catalyzed by dihydroorotate dehydrogenase, forming orotate (OA) from dihydroorotate (DHO) that has been found to occur in the mitochondria. Therefore the de novo pyrimidine biosynthesis pathway is distributed between two different subcellular locations implying the involvement of transporters. These transporters have to organize the transport of DHO into and OR out of the mitochondria to provide the UMP synthase with the substrate for the final reaction that forms UMP. So far, none of those transporters have been identified yet but recent research concerning a large family of nucleoside transporters in Arabidopsis thaliana indicate that some of them may be functional complementary to transporters involved in yeast pyrimidine metabolism such as the yeast uracil permease [PMID 12810710]. About the pathway: The de novo pyrimidine nucleotide biosynthetic pathway comprises of six enzymatic steps converting carbamoyl phosphate (CP), aspartate and 5-phosphoribosyl-1-pyrophosphate (PRPP) to the first pyrimidin, i.e. uridine-5'-monophosphate (UMP). The first enzyme, carbamoylphosphate synthase (CPSase) forms carbamoyl-phosphate which is not only an intermediate of pyrimidine synthesis but also a precursor for arginine biosynthesis I (via L-ornithine). The CPAse in plants consists of two subunits which are encoded by different genes. The small subunit (CarA - At3g27740) of CPAse exhibits glutamine amidotransferase activity (EC 6.3.5.5) whereas the large subunit (CarB - At1g29900) catalyzes the CPAse reaction (see ammonium + CO2 + 2 ATP + H2O → carbamoyl-phosphate + 2 ADP + phosphate + 3 H+) and is discussed as having regulatory properties. However, the enzyme has not yet been isolated and functionally characterized in Arabidosis. The next step catalyzed by aspartate transcarbamoylase (ATCase) condensates CP with aspartate and forms carbamoylaspartate (CA) [PMID 8041358] which is cyclizised in the following reaction top form the pyrimidine ring in dihydroorotate. The cDNA of Arabidopsis thaliana encoding for the corresponding enzyme, i.e. dihydroorotase has been isolated but remains to be characterized. The dihydroorotic dehydrogenase, the enzyme oxidizing dihydroorotate to yield orotate has been identified in Arabidopsis by functional complementation of auxotrophic yeast mutants [PMID 1303803] and its purified form shown to be structurally and biochemically different from the corresponding animal enzyme [PMID 12372626]. The final two steps, the condensation of orotate with PRPP forming orotidine 5'-monophosphate (OMP) followed by the decarboylation or OMP to finally form UMP is carried out by the bi-functional UMP synthase. The gene encoding this enzyme merges orotate phosphoribosyltransferase activity (5'-domain) and orotidylate decarboxylase acitivity (3'-domain) which has been shown by functional complementation in yeast mutants deficient in either one of those activities [PMID 8041358]. This step is considered as the rate-limiting step of the overall de novo biosynthesis of pyrimidine nucleotides [PMID 9490773].
